Pyruvate fermentation to lactate in Tripterygium wilfordii

Class: Fermentation. Proteins placed by automatic annotation (unreviewed entries).

Sub-pathway: (S)-lactate from pyruvate
Step 1 of 1: L-lactate dehydrogenase (EC 1.1.1.27). Genes: HS088_TW16G00861 (A0A7J7CK28), HS088_TW16G00860 (A0A7J7CK68)
  (S)-lactate + NAD(+) = pyruvate + NADH + H(+) [RHEA:23444]
